Pathway: Ribosome biogenesis in eukaryotes - Mycolicibacterium neoaurum NRRL B-3805
KEGG pathway myn03008
Organism: Mycolicibacterium neoaurum NRRL B-3805 (Prokaryotes > Bacteria > Actinomycetota > Mycolicibacterium)
Derived from the reference map by orthology, which does not show that the pathway is active here.
Class: Genetic Information Processing > Translation

[Genes]
- MyAD_10710: ribonuclease III [K03685; EC 3.1.26.3]
- MyAD_19385: oligoribonuclease [K13288; EC 3.1.-.-]
